# Cell cycle organisation > mitosis and meiosis > meiotic recombination > meiotic initiation > regulatory protein (DYAD/SWI1)

Organism: Chara braunii
Source: MapMan bin assignment (PLAZA 5.0)

Genes assigned to this bin (1):
- CBR_g32476

Identifier: 13.3.5.1.2
Parent bin: Cell cycle organisation > mitosis and meiosis > meiotic recombination > meiotic initiation
